Pathway: Regulation of lipolysis in adipocytes - Rhinolophus ferrumequinum (greater horseshoe bat)
KEGG pathway rfq04923
Organism: Rhinolophus ferrumequinum (greater horseshoe bat) (Eukaryotes > Animals > Mammals > Chiroptera)
Projected from a reference pathway through KEGG orthologs, so not all of it need apply to this organism.
Class: Organismal Systems > Endocrine system

Lipolysis in adipocytes, the hydrolysis of triacylglycerol (TAG) to release fatty acids (FAs) and glycerol for use by other organs as energy substrates, is a unique function of white adipose tissue. Lipolysis is under tight hormonal control. During fasting, catecholamines, by binding to Gs-coupled-adrenergic receptors (-AR), activate adenylate cyclase (AC) to increase cAMP and activate protein kinase A (PKA). PKA phosphorylates target protein such as hormone-sensitive lipase (HSL) and perilipin 1 (PLIN). PLIN phosphorylation is a key event in the sequential activation of TAG hydrolysis involving adipose triglyceride lipase (ATGL), HSL, and monoglyceride lipase (MGL). During the fed state, insulin, through activation of phosphodiesterase-3B (PDE-3B), inhibits catecholamine-induced lipolysis via the degradation of cAMP.

Interactions and regulation (reference wiring, genes placed by orthology)
Key: -> activation, -| inhibition, => induced expression, =| repressed expression, --- binding, -+- dissociation, ..> indirect effect, -/- lost interaction, ... state change.
Corticosterone => PNPLA2 (indirect effect)
PNPLA2 --- ABHD5
TSHB/CGA -> TSHR
TSHR -> GNAS/117015708 [GNAS]
GNAS/117015708 [GNAS] -> ADCY1 group (ADCY1, ADCY2, ADCY3, ADCY4, ADCY5, ADCY6, ADCY7, ADCY8, ADCY9)
ADCY1 group -> 3',5'-Cyclic AMP
3',5'-Cyclic AMP -> PRKACB/PRKACA
PRKACB/PRKACA -> PLIN1; LIPE (phosphorylation)
L-Adrenaline -> ADRB1/ADRB2/ADRB3
ADRB1/ADRB2/ADRB3 -> GNAS/117015708 [GNAS]
L-Noradrenaline -> ADRB1/ADRB2/ADRB3
CIDEC --- PLIN1
117034200 [FABP4] --- Fatty acid
NPPA -> NPR1
NPR1 -> 3',5'-Cyclic GMP
3',5'-Cyclic GMP -> PRKG1/PRKG2
PRKG1/PRKG2 -> PLIN1; LIPE (phosphorylation)
INS -> INSR
INSR -> IRS1 group (IRS1, IRS2, IRS4, 117024512 [IRS3])
INSR -> 117030140 [PLA2G16] (indirect effect)
INSR =| PNPLA2 (indirect effect)
117030140 [PLA2G16] -> Arachidonate
IRS1 group -> PIK3CD group (PIK3CD, PIK3CA, PIK3CB, PIK3R1, PIK3R3, PIK3R2)
PIK3CD group -> AKT3/AKT1/AKT2 (indirect effect)
AKT3/AKT1/AKT2 -> PDE3B
Adenosine -> ADORA1
ADORA1 -> GNAI1/GNAI3/GNAI2
GNAI1/GNAI3/GNAI2 -| ADCY1 group
Prostaglandin E2 -> PTGER3/117028151 [PTGER3]
PTGER3/117028151 [PTGER3] -> GNAI1/GNAI3/GNAI2
NPY -> NPY1R
NPY1R -> GNAI1/GNAI3/GNAI2

Genes
PTGS1 (117032421): prostaglandin G/H synthase 1 [K00509; EC 1.14.99.1]
PIK3CD (117027443): phosphatidylinositol 4,5-bisphosphate 3-kinase catalytic subunit delta isoform isoform X1 [K00922; EC 2.7.1.153]
PIK3CA (117035064): phosphatidylinositol 4,5-bisphosphate 3-kinase catalytic subunit alpha isoform [K00922; EC 2.7.1.153]
PIK3CB (117037029): phosphatidylinositol 4,5-bisphosphate 3-kinase catalytic subunit beta isoform [K00922; EC 2.7.1.153]
MGLL (117011637): monoglyceride lipase isoform X1 [K01054; EC 3.1.1.23]
PIK3R1 (117024531): phosphatidylinositol 3-kinase regulatory subunit alpha isoform X1 [K02649]
PIK3R3 (117027160): phosphoinositide-3-kinase regulatory subunit alpha/beta/delta [K02649]
PIK3R2 (117038261): phosphatidylinositol 3-kinase regulatory subunit beta isoform X1 [K02649]
ADRB1 (117035752): beta-1 adrenergic receptor [K04141]
ADRB2 (117016786): beta-2 adrenergic receptor [K04142]
ADRB3 (117021619): beta-3 adrenergic receptor isoform X1 [K04143]
NPY1R (117037433): neuropeptide Y receptor type 1 [K04204]
TSHR (117022834): thyrotropin receptor [K04249]
PTGER3 (117027591): prostaglandin E2 receptor EP3 subtype [K04260]
117028151: prostaglandin E receptor 3 [K04260]
ADORA1 (117018518): adenosine receptor A1 isoform X1 [K04265]
PRKACB (117027001): cAMP-dependent protein kinase catalytic subunit beta isoform X1 [K04345; EC 2.7.11.11]
PRKACA (117037860): cAMP-dependent protein kinase catalytic subunit alpha [K04345; EC 2.7.11.11]
AKT3 (117018458): RAC-gamma serine/threonine-protein kinase isoform X1 [K04456; EC 2.7.11.1]
AKT1 (117023560): RAC-alpha serine/threonine-protein kinase isoform X1 [K04456; EC 2.7.11.1]
AKT2 (117035083): RAC-beta serine/threonine-protein kinase [K04456; EC 2.7.11.1]
INS (117030020): insulin [K04526]
INSR (117037841): insulin receptor isoform X1 [K04527; EC 2.7.10.1]
GNAI1 (117012484): guanine nucleotide-binding protein G(i) subunit alpha-1 [K04630]
GNAI3 (117014645): guanine nucleotide-binding protein G(i) subunit alpha [K04630]
GNAI2 (117036905): guanine nucleotide-binding protein G(i) subunit alpha-2 [K04630]
GNAS (117015705): guanine nucleotide-binding protein G(s) subunit alpha isoforms XLas isoform X1 [K04632]
117015708: neuroendocrine secretory protein 55 [K04632]
NPY (117012380): pro-neuropeptide Y [K05232]
TSHB (117014998): thyrotropin subunit beta [K05251]
IRS2 (117021767): insulin receptor substrate 2 isoform X1 [K07187]
LIPE (117035485): hormone-sensitive lipase isoform X1 [K07188; EC 3.1.1.79]
PRKG1 (117035919): cGMP-dependent protein kinase 1 isoform X1 [K07376; EC 2.7.11.12]
ADCY1 (117012305): adenylate cyclase type 1 isoform X1 [K08041; EC 4.6.1.1]
ADCY2 (117025090): adenylate cyclase type 2 [K08042; EC 4.6.1.1]
ADCY3 (117032856): adenylate cyclase type 3 isoform X1 [K08043; EC 4.6.1.1]
ADCY4 (117024169): adenylate cyclase type 4 isoform X1 [K08044; EC 4.6.1.1]
ADCY5 (117031053): adenylate cyclase type 5 isoform X1 [K08045; EC 4.6.1.1]
ADCY6 (117028303): adenylate cyclase type 6 [K08046; EC 4.6.1.1]
ADCY7 (117034378): adenylate cyclase type 7 isoform X1 [K08047; EC 4.6.1.1]
ADCY8 (117033942): adenylate cyclase type 8 isoform X1 [K08048; EC 4.6.1.1]
ADCY9 (117019474): adenylate cyclase type 9 [K08049; EC 4.6.1.1]
CGA (117020427): glycoprotein hormones alpha chain [K08522]
117034200: fatty acid-binding protein 4, adipocyte [K08753]
PLIN1 (117018945): perilipin-1 isoform X1 [K08768]
AQP7 (117032533): aquaporin-7 [K08771]
PTGS2 (117014281): prostaglandin G/H synthase 2 [K11987; EC 1.14.99.1]
NPR1 (117015413): atrial natriuretic peptide receptor 1 isoform X1 [K12323; EC 4.6.1.2]
NPPA (117027714): natriuretic peptides A [K12334]
PDE3B (117030559): cGMP-inhibited 3',5'-cyclic phosphodiesterase B [K13296; EC 3.1.4.17]
ABHD5 (117036825): 1-acylglycerol-3-phosphate O-acyltransferase ABHD5 isoform X1 [K13699; EC 2.3.1.51]
IRS1 (117025871): insulin receptor substrate 1 [K16172]
PNPLA2 (117029952): patatin-like phospholipase domain-containing protein 2 [K16816; EC 3.1.1.3]
117030140: phospholipase A and acyltransferase 3 [K16817; EC 3.1.1.32, 3.1.1.4]
117024512: insulin receptor substrate 1-like [K17445]
IRS4 (117026277): insulin receptor substrate 4 [K17446]
PRKG2 (117021894): cGMP-dependent protein kinase 2 isoform X1 [K19477; EC 2.7.11.12]
CIDEC (117036762): cell death activator CIDE-C [K25878]
